MapMan bin: Vesicle trafficking > Golgi-ER retrograde trafficking > Coat protein I (COPI) coatomer machinery > coat protein complex > cargo adaptor F-subcomplex > subunit delta
Species: Elaeis guineensis
Database: MapMan bin assignment (PLAZA 5.0)
Identifier: 22.2.1.1.4.3
Parent bin: Vesicle trafficking > Golgi-ER retrograde trafficking > Coat protein I (COPI) coatomer machinery > coat protein complex > cargo adaptor F-subcomplex

Genes assigned to this bin (2):
- p5.00_sc00017_p0068
- p5.00_sc00103_p0023
